Acetyl-CoA biosynthesis in Enterococcus aquimarinus

Class: Metabolic intermediate biosynthesis. Proteins placed by automatic annotation (unreviewed entries).

Sub-pathway: acetyl-CoA from acetate
Step 1 of 2: acetate kinase (EC 2.7.2.1). Genes: ackA (RU93_GL000933, A0A1L8QW42)
  acetate + ATP = acetyl phosphate + ADP [RHEA:11352]
